Phytohormone action > abscisic acid > perception and signalling > receptor activities
Aegilops tauschii, MapMan bin assignment (PLAZA 5.0)

Identifier: 11.1.2.1
Parent bin: Phytohormone action > abscisic acid > perception and signalling
Child terms with annotated genes: Phytohormone action > abscisic acid > perception and signalling > receptor activities > cytoplasm-localized receptor complex (10); Phytohormone action > abscisic acid > perception and signalling > receptor activities > recruitment factor (CAR) (3); Phytohormone action > abscisic acid > perception and signalling > receptor activities > regulatory phosphatase positive regulator (EAR1) (1); Phytohormone action > abscisic acid > perception and signalling > receptor activities > plasma membrane-localized receptor (GTG) (1)

Phytohormone action > abscisic acid > perception and signalling > receptor activities > cytoplasm-localized receptor complex (10):
AET0Gv20138200, AET1Gv20314200, AET1Gv20707500, AET2Gv20168700, AET3Gv20518600, AET3Gv20606900, AET3Gv20785700, AET4Gv20498300, AET7Gv20824200, AET7Gv20904600

Phytohormone action > abscisic acid > perception and signalling > receptor activities > recruitment factor (CAR) (3):
- AET2Gv20589600
- AET2Gv20589900
- AET2Gv21101400

Phytohormone action > abscisic acid > perception and signalling > receptor activities > regulatory phosphatase positive regulator (EAR1) (1):
AET4Gv20551200

Phytohormone action > abscisic acid > perception and signalling > receptor activities > plasma membrane-localized receptor (GTG) (1):
AET2Gv20964500
